Organism: Mus musculus (translated from human by orthology)

Regulation collected from pathway and interaction resources:
- Foxp3 (Forkhead box protein P3) regulates transcription of [this gene product] [HTRIdb; PMID 20554955]
- Binding partners, no direction known: Dpysl5 [HuRI, IntAct; PMID 32296183]

Target: Cfap161
Identifier: Q6P8Y0
Protein name: Cilia- and flagella-associated protein 161